Selenocysteinyl-tRNA(Sec) biosynthesis in Cognatiyoonia sediminum

Class: Aminoacyl-tRNA biosynthesis. Proteins placed by automatic annotation (unreviewed entries).

Sub-pathway: L-seryl-tRNA(Sec) from L-serine and tRNA(Sec)
Step 1 of 1: serine--tRNA ligase (EC 6.1.1.11). Genes: serS (SAMN05444003_0950, A0A1M5MPY3)
  tRNA(Ser) + L-serine + ATP = L-seryl-tRNA(Ser) + AMP + diphosphate + H(+) [RHEA:12292]
  tRNA(Sec) + L-serine + ATP = L-seryl-tRNA(Sec) + AMP + diphosphate + H(+) [RHEA:42580]
